Aldosterone-regulated sodium reabsorption - Bos taurus (cow)
KEGG pathway bta04960
Organism: Bos taurus (cow) (Eukaryotes > Animals > Mammals > Artiodactyla)
Genes are placed on KEGG's reference pathway by orthology. The organism may not use every step.
Class: Organismal Systems > Excretory system

Sodium transport across the tight epithelia of Na+ reabsorbing tissues such as the distal part of the kidney nephron and colon is the major factor determining total-body Na+ levels, and thus, long-term blood pressure. Aldosterone plays a major role in sodium and potassium metabolism by binding to epithelial mineralocorticoid receptors (MR) in the renal collecting duct cells localized in the distal nephron, promoting sodium resorption and potassium excretion. Aldosterone enters a target cell and binds MR, which translocates into the nucleus and regulates gene transcription. Activation of MR leads to increased expression of Sgk-1, which phosphorylates Nedd4-2, an ubiquitin-ligase which targets ENAC to proteosomal degradation. Phosphorylated Nedd4-2 dissociates from ENAC, increasing its apical membrane abundance. Activation of MR also leads to increased expression of Na+/K+-ATPase, thus causing a net increase in sodium uptake from the renal filtrate. The specificity of MR for aldosterone is provided by 11beta-HSD2 by the rapid conversion of cortisol to cortisone in renal cortical collecting duct cells. Recently, besides genomic effects mediated by activated MR, rapid aldosterone actions that are independent of translation and transcription have been documented.

[Interactions and regulation (reference wiring, genes placed by orthology)]
  Cortisol activates NR3C2.
  NR3C2 induces expression of SCNN1A/SCNN1B/SCNN1G, SGK1, KRAS, FXYD4 and ATP1A1 group (ATP1A1, ATP1A3, ATP1A2, ATP1A4, ATP1B2, ATP1B4, ATP1B1, ATP1B3, FXYD2).
  SGK1 activates KCNJ1.
  SGK1 inhibits NEDD4L by phosphorylation.
  NEDD4L ubiquitinates SCNN1A/SCNN1B/SCNN1G.
  KRAS indirectly activates PIK3R1 group (PIK3R1, PIK3R2, PIK3R3, PIK3R5, PIK3CA, PIK3CD, PIK3CB, PIK3CG).
  PIK3R1 group activates Phosphatidylinositol-3,4,5-trisphosphate.
  Phosphatidylinositol-3,4,5-trisphosphate activates PDPK1.
  PDPK1 activates SGK1 by phosphorylation.
  Aldosterone activates NR3C2.
  SFN binds NEDD4L.
  INS activates INSR.
  INSR activates IRS1.
  IRS1 activates PIK3R1 group.
  IGF1 activates INSR.

[Genes]
  HSD11B2 (282434): corticosteroid 11-beta-dehydrogenase isozyme 2 [K00071; EC 1.1.1.-]
  PIK3CA (282306): phosphatidylinositol 4,5-bisphosphate 3-kinase catalytic subunit alpha isoform [K00922; EC 2.7.1.153]
  PIK3CD (504531): phosphatidylinositol 4,5-bisphosphate 3-kinase catalytic subunit delta isoform [K00922; EC 2.7.1.153]
  PIK3CB (517948): phosphatidylinositol 4,5-bisphosphate 3-kinase catalytic subunit beta isoform [K00922; EC 2.7.1.153]
  PIK3CG (530001): phosphatidylinositol 4,5-bisphosphate 3-kinase catalytic subunit gamma isoform [K00922; EC 2.7.1.153]
  FXYD2 (281773): sodium/potassium-transporting ATPase subunit gamma [K01538]
  ATP1A1 (282144): sodium/potassium-transporting ATPase subunit alpha-1 [K01539; EC 7.2.2.13]
  ATP1A3 (282598): sodium/potassium-transporting ATPase subunit alpha-3 isoform X1 [K01539; EC 7.2.2.13]
  ATP1A2 (515161): sodium/potassium-transporting ATPase subunit alpha-2 [K01539; EC 7.2.2.13]
  ATP1A4 (537960): sodium/potassium-transporting ATPase subunit alpha-4 [K01539; EC 7.2.2.13]
  ATP1B2 (282562): sodium/potassium-transporting ATPase subunit beta-2 [K01540]
  ATP1B4 (510026): protein ATP1B4 [K01540]
  ATP1B1 (519758): sodium/potassium-transporting ATPase subunit beta-1 [K01540]
  ATP1B3 (532844): sodium/potassium-transporting ATPase subunit beta-3 [K01540]
  PIK3R1 (282307): phosphatidylinositol 3-kinase regulatory subunit alpha [K02649]
  PIK3R2 (282308): phosphatidylinositol 3-kinase regulatory subunit beta [K02649]
  PIK3R3 (286865): phosphatidylinositol 3-kinase regulatory subunit gamma [K02649]
  PIK3R5 (614838): phosphoinositide 3-kinase regulatory subunit 5 isoform X3 [K02649]
  PRKCA (282001): protein kinase C alpha type [K02677; EC 2.7.11.13]
  MAPK1 (327672): mitogen-activated protein kinase 1 [K04371; EC 2.7.11.24]
  MAPK3 (531391): mitogen-activated protein kinase 3 [K04371; EC 2.7.11.24]
  INS (280829): insulin preproprotein [K04526]
  INSR (408017): insulin receptor isoform X1 [K04527; EC 2.7.10.1]
  SCNN1A (282348): amiloride-sensitive sodium channel subunit alpha [K04824]
  SCNN1B (533355): amiloride-sensitive sodium channel subunit beta [K04825]
  SCNN1G (617802): amiloride-sensitive sodium channel subunit gamma [K04827]
  KCNJ1 (539250): ATP-sensitive inward rectifier potassium channel 1 [K04995]
  IGF1 (281239): insulin-like growth factor I preproprotein [K05459]
  PDPK1 (100138102): 3-phosphoinositide-dependent protein kinase 1 isoform X1 [K06276; EC 2.7.11.1]
  SFN (528453): 14-3-3 protein sigma [K06644]
  KRAS (541140): GTPase KRas [K07827]
  NR3C2 (537614): mineralocorticoid receptor [K08555]
  SGK1 (515854): serine/threonine-protein kinase Sgk1 [K13302; EC 2.7.11.1]
  NEDD4L (510003): E3 ubiquitin-protein ligase NEDD4-like isoform X7 [K13305; EC 2.3.2.26]
  NHERF2 (768005): Na(+)/H(+) exchange regulatory cofactor NHE-RF2 [K13358]
  FXYD4 (100295639): FXYD domain-containing ion transport regulator 4 isoform X1 [K13359]
  IRS1 (538598): insulin receptor substrate 1 [K16172]
  PRKCB (282325): protein kinase C beta type [K19662; EC 2.7.11.13]
  PRKCG (282002): protein kinase C gamma type [K19663; EC 2.7.11.13]
